Biosynthesis of unsaturated fatty acids - Siansivirga zeaxanthinifaciens
KEGG pathway sze01040
Organism: Siansivirga zeaxanthinifaciens (Prokaryotes > Bacteria > Bacteroidota > Siansivirga)
Projected from a reference pathway through KEGG orthologs, so not all of it need apply to this organism.
Only part of this genome's gene assignments is listed here.
Class: Metabolism > Lipid metabolism

[Reactions]
- Palmitoyl-CoA => Hexadecanoic acid. Palmitoyl-CoA + H2O <=> CoA + Hexadecanoic acid (R01274, EC 3.1.2.20). Catalysed by acyl-CoA thioesterase II: AW14_01820.
- Octadecanoyl-[acyl-carrier protein] => Oleoyl-[acyl-carrier protein]. Octadecanoyl-[acyl-carrier protein] + 2 Reduced ferredoxin + Oxygen + 2 H+ <=> Oleoyl-[acyl-carrier protein] + 2 Oxidized ferredoxin + 2 H2O (R03370, EC 1.14.19.2). Catalysed by acyl-[acyl-carrier protein] desaturase: AW14_03195.
